Oleic Acid Oxidation (SMP0460804)

Organism: Escherichia coli (strain B / REL606)
Category: Metabolite Pathway / Metabolic
Propagated by homology from SMP0002039

Summary:
The process of oleic acid B-oxidation starts with a 2-trans,5-cis-tetradecadienoyl-CoA that can be either be processed by an enoyl-CoA hydratase by interacting with a water molecules resulting in a 3-hydroxy-5-cis-tetradecenoyl-CoA, which can be oxidized in the fatty acid beta-oxidation. On the other hand 2-trans,5-cis-tetradecadienoyl-CoA can become a 3-trans,5-cis-tetradecadienoyl-CoA through a isomerase. This results interact with a water molecule through a acyl-CoA thioesterase resulting in a hydrogen ion, a coenzyme A and a 3,5-tetradecadienoate

Proteins:
Methyltransferase

Genes in the diagram:
rutD, yfiC

Compounds and other labels in the diagram:
2-trans,5-cis-tetradecadienoyl-CoA; 3,5-tetradecadienoate; 3,5-Tetradecadienoyl-CoA; 3-hydroxy-5-cis-tetradecenoyl-CoA; Coenzyme A; Fatty acid; Hydrogen Ion; Water